Pathway: Biotin metabolism - Pacificitalea manganoxidans
KEGG pathway cmag00780
Organism: Pacificitalea manganoxidans (Prokaryotes > Bacteria > Alphaproteobacteria > Pacificitalea)
The steps and any description are KEGG's general ones. This genome's genes are matched to them by orthology.
Class: Metabolism > Metabolism of cofactors and vitamins

[Pimeloyl-ACP biosynthesis, BioC-BioH pathway, malonyl-ACP => pimeloyl-ACP (module M00572, partly present)]
(1) Malonyl-[acyl-carrier protein] => Malonyl-[acp] methyl ester. Reaction R09543. No gene is listed for this step.
(2) Malonyl-[acp] methyl ester => 3-Ketoglutaryl-[acp] methyl ester. Malonyl-[acp] methyl ester + Malonyl-[acyl-carrier protein] <=> 3-Ketoglutaryl-[acp] methyl ester + CO2 + Acyl-carrier protein (R10115, EC 2.3.1.179, 2.3.1.41). Catalysed by 3-oxoacyl-[acyl-carrier-protein] synthase I: CBW24_12600; 3-oxoacyl-[acyl-carrier-protein] synthase II: CBW24_06200.
(3) 3-Ketoglutaryl-[acp] methyl ester => 3-Hydroxyglutaryl-[acp] methyl ester. 3-Ketoglutaryl-[acp] methyl ester + NADPH + H+ <=> 3-Hydroxyglutaryl-[acp] methyl ester + NADP+ (R10116, EC 1.1.1.100). Catalysed by 3-oxoacyl-[acyl-carrier protein] reductase: CBW24_06190, CBW24_10680, CBW24_15410, CBW24_15860, CBW24_17025.
(4) 3-Hydroxyglutaryl-[acp] methyl ester => Enoylglutaryl-[acp] methyl ester. 3-Hydroxyglutaryl-[acp] methyl ester <=> Enoylglutaryl-[acp] methyl ester + H2O (R10117, EC 4.2.1.59). Catalysed by 3-hydroxyacyl-[acyl-carrier-protein] dehydratase: CBW24_07640.
(5) Enoylglutaryl-[acp] methyl ester => Glutaryl-[acp] methyl ester. Enoylglutaryl-[acp] methyl ester + NADPH + H+ <=> Glutaryl-[acp] methyl ester + NADP+ (R10118, EC 1.3.1.10). Catalysed by enoyl-[acyl-carrier protein] reductase I: CBW24_04515, CBW24_12605.
(6) Glutaryl-[acp] methyl ester => 3-Ketopimeloyl-[acp] methyl ester. Glutaryl-[acp] methyl ester + Malonyl-[acyl-carrier protein] <=> 3-Ketopimeloyl-[acp] methyl ester + CO2 + Acyl-carrier protein (R10119, EC 2.3.1.179, 2.3.1.41). Catalysed by 3-oxoacyl-[acyl-carrier-protein] synthase I: CBW24_12600; 3-oxoacyl-[acyl-carrier-protein] synthase II: CBW24_06200.
(7) 3-Ketopimeloyl-[acp] methyl ester => 3-Hydroxypimeloyl-[acp] methyl ester. 3-Ketopimeloyl-[acp] methyl ester + NADPH + H+ <=> 3-Hydroxypimeloyl-[acp] methyl ester + NADP+ (R10120, EC 1.1.1.100). Catalysed by 3-oxoacyl-[acyl-carrier protein] reductase: CBW24_06190, CBW24_10680, CBW24_15410, CBW24_15860, CBW24_17025.
(8) 3-Hydroxypimeloyl-[acp] methyl ester => Enoylpimeloyl-[acp] methyl ester. 3-Hydroxypimeloyl-[acp] methyl ester <=> Enoylpimeloyl-[acp] methyl ester + H2O (R10121, EC 4.2.1.59). Catalysed by 3-hydroxyacyl-[acyl-carrier-protein] dehydratase: CBW24_07640.
(9) Enoylpimeloyl-[acp] methyl ester => Pimeloyl-[acyl-carrier protein] methyl ester. Enoylpimeloyl-[acp] methyl ester + NADPH + H+ <=> Pimeloyl-[acyl-carrier protein] methyl ester + NADP+ (R10122, EC 1.3.1.10). Catalysed by enoyl-[acyl-carrier protein] reductase I: CBW24_04515, CBW24_12605.
(10) Pimeloyl-[acyl-carrier protein] methyl ester => Pimeloyl-[acyl-carrier protein]. Reaction R09725. No gene is listed for this step.

[Further reactions]
* Biotin => Biotinyl-5'-AMP. ATP + Biotin <=> Diphosphate + Biotinyl-5'-AMP (R01074, EC 6.3.4.15). Catalysed by BirA family transcriptional regulator, biotin operon repressor / biotin---[acetyl-CoA-carboxylase] ligase: CBW24_06630.
* Biotinyl-5'-AMP => Holo-[carboxylase]. Biotinyl-5'-AMP + Apo-[carboxylase] <=> AMP + Holo-[carboxylase] (R05145, EC 6.3.4.15). Catalysed by BirA family transcriptional regulator, biotin operon repressor / biotin---[acetyl-CoA-carboxylase] ligase: CBW24_06630.
